Organism: Aspergillus hiratsukae. Proteins placed by automatic annotation (unreviewed entries).

Other members. Genes: CNMCM5793_002080 (A0A8H6PC58), CNMCM5793_002591 (A0A8H6PD61), CNMCM5793_009028 (A0A8H6UCN3)

Pathway: protein sumoylation (protein modification) in Aspergillus hiratsukae.
